Pathway: Bacterial chemotaxis - Klebsiella michiganensis E718
KEGG pathway koe02030
Organism: Klebsiella michiganensis E718 (Prokaryotes > Bacteria > Enterobacteria > Klebsiella)
Derived from the reference map by orthology, which does not show that the pathway is active here.
Class: Cellular Processes > Cell motility

Chemotaxis is the process by which cells sense chemical gradients in their environment and then move towards more favorable conditions. In chemotaxis, events at the receptors control autophosphorylation of the CheA histidine kinase, and the phosphohistidine is the substrate for the response regulator CheY, which catalyzes the transfer of the phosphoryl group to a conserved aspartate. The resulting CheY-P can interact with the switch mechanism in the motor. This interaction causes a change in behavior, such as in direction or speed of rotation of flagella.

[Interactions and regulation (reference wiring, genes placed by orthology)]
* Key: -> activation, -| inhibition, => induced expression, =| repressed expression, --- binding, -+- dissociation, ..> indirect effect, -/- lost interaction, ... state change.
* Maltose -> A225_0308 [malE]
* D-Ribose -> A225_1638 [rbsB] group (A225_1638 [rbsB], A225_1716 [rbsB], A225_3003 [rbsB], A225_3048 [rbsB], A225_5834 [rbsB])
* D-Galactose -> A225_4047 [mglB]
* Dipeptide -> A225_2803 [dppA]/A225_2828 [dppA]/A225_5569 [dppA]

[Genes]
* A225_0308: Maltose/maltodextrin ABC transporter [K10108]
* A225_1638: ABC-type sugar transport system [K10439]
* A225_1716: Xylose ABC transporter periplasmic xylose-binding protein XylF [K10439]
* A225_3003: Ribose ABC transporter [K10439]
* A225_3048: ABC-type sugar transport system [K10439]
* A225_5834: Ribose ABC transport system [K10439]
* A225_4047: Galactose/methyl galactoside ABC transport system [K10540]
* A225_2803: Dipeptide-binding ABC transporter [K12368]
* A225_2828: Dipeptide-binding ABC transporter [K12368]
* A225_5569: Dipeptide-binding ABC transporter [K12368]
